Organism: Rattus norvegicus (translated from human by orthology)
Evidence: text mining, prediction, high-throughput screens or automatic expansion of pathway diagrams; not curated as such by hand

Text-mined or predicted regulation:
1. Transcription factors without a cited paper, each regulates transcription of [this gene product]: Foxa1, Gata3 [PAZAR, DoRothEA confidence D]

Target: Or4k5
Identifier: D3ZSD7